EMBL GEMs Thalassobius maritimus DSM 28223: Central Metabolism
Organism: Thalassobius maritimus DSM 28223
4 reactions and 6 genes.
The model file names no subsystems; reactions are grouped by the subsystem or pathway that their identifiers have in BiGG, VMH, KEGG or MetaCyc, so a group may be only a fragment of its pathway.

1. Glycerol-3-phosphate dehydrogenase (FAD) (G3PD), EC 1.1.99.5
   Flavin adenine dinucleotide oxidized + Glycerol 3-phosphate => Dihydroxyacetone phosphate + Flavin adenine dinucleotide reduced  (cytosol)
   Genes: WP_084605023.1

2. Inositol 2-dehydrogenase (INS2D), EC 1.1.1.18
   Myo-Inositol + Nicotinamide adenine dinucleotide => H+ + Nicotinamide adenine dinucleotide - reduced + 2-Inosose  (cytosol)
   Genes: WP_072792980.1 or WP_072793879.1

3. 3-oxoacid CoA-transferase (Succinyl-CoA: acetoacetate) (OCOAT1), EC 2.8.3.5
   Acetoacetate + Succinyl-CoA => Acetoacetyl-CoA + Succinate  (cytosol)
   Genes: WP_072793947.1 or WP_072793948.1 or (WP_072793947.1 and WP_072793948.1)

4. Pyruvate,phosphate dikinase. (PPDK), EC 2.7.9.1
   ATP + Phosphate + Pyruvate => AMP + H+ + Phosphoenolpyruvate + Diphosphate  (cytosol)
   Genes: WP_072793845.1